# Fluorobenzoate degradation - Mycolicibacterium chubuense
KEGG pathway mcb00364
Organism: Mycolicibacterium chubuense (Prokaryotes > Bacteria > Actinomycetota > Mycolicibacterium)
The steps and any description are KEGG's general ones. This genome's genes are matched to them by orthology.
Class: Metabolism > Xenobiotics biodegradation and metabolism

Reactions:
  2-Fluorobenzoate => 2-Fluorocyclohexadiene-cis,cis-1,2-diol-1-carboxylate. 2-Fluorobenzoate + NADH + H+ + Oxygen <=> 2-Fluorocyclohexadiene-cis,cis-1,2-diol-1-carboxylate + NAD+ (R08100, EC 1.14.12.10). Catalysed by benzoate/toluate 1,2-dioxygenase subunit alpha: Mycch_0295; benzoate/toluate 1,2-dioxygenase subunit beta: Mycch_0294; benzoate/toluate 1,2-dioxygenase reductase component: Mycch_0293.
  2-Fluorobenzoate => 6-Fluorocyclohexadiene-cis,cis-1,2-diol-1-carboxylate. 2-Fluorobenzoate + NADH + H+ + Oxygen <=> 6-Fluorocyclohexadiene-cis,cis-1,2-diol-1-carboxylate + NAD+ (R08101, EC 1.14.12.10). Catalysed by benzoate/toluate 1,2-dioxygenase subunit alpha: Mycch_0295; benzoate/toluate 1,2-dioxygenase subunit beta: Mycch_0294; benzoate/toluate 1,2-dioxygenase reductase component: Mycch_0293.
  3-Fluorocatechol => 2-Fluoro-cis,cis-muconate. 3-Fluorocatechol + Oxygen <=> 2-Fluoro-cis,cis-muconate (R08114, EC 1.13.11.1). Catalysed by catechol 1,2-dioxygenase: Mycch_0298.
  5-Fluoromuconolactone => 2-Maleylacetate. 5-Fluoromuconolactone + H2O <=> 2-Maleylacetate + Hydrofluoric acid (R08120, EC 3.1.1.45). Catalysed by carboxymethylenebutenolidase: Mycch_4101.
  4-Fluorocatechol => 3-Fluoro-cis,cis-muconate. 4-Fluorocatechol + Oxygen <=> 3-Fluoro-cis,cis-muconate (R08115, EC 1.13.11.1). Catalysed by catechol 1,2-dioxygenase: Mycch_0298.
  4-Fluoromuconolactone => 2-Maleylacetate. 4-Fluoromuconolactone + H2O <=> 2-Maleylacetate + Hydrofluoric acid (R08121, EC 3.1.1.45). Catalysed by carboxymethylenebutenolidase: Mycch_4101.
  3-Fluorobenzoate => 3-Fluorocyclohexadiene-cis,cis-1,2-diol-1-carboxylate. 3-Fluorobenzoate + NADH + Oxygen + H+ <=> 3-Fluorocyclohexadiene-cis,cis-1,2-diol-1-carboxylate + NAD+ (R08108, EC 1.14.12.10). Catalysed by benzoate/toluate 1,2-dioxygenase subunit alpha: Mycch_0295; benzoate/toluate 1,2-dioxygenase subunit beta: Mycch_0294; benzoate/toluate 1,2-dioxygenase reductase component: Mycch_0293.
  3-Fluorobenzoate => 5-Fluorocyclohexadiene-cis,cis-1,2-diol-1-carboxylate. 3-Fluorobenzoate + NADH + H+ + Oxygen <=> 5-Fluorocyclohexadiene-cis,cis-1,2-diol-1-carboxylate + NAD+ (R08109, EC 1.14.12.10). Catalysed by benzoate/toluate 1,2-dioxygenase subunit alpha: Mycch_0295; benzoate/toluate 1,2-dioxygenase subunit beta: Mycch_0294; benzoate/toluate 1,2-dioxygenase reductase component: Mycch_0293.
  4-Fluorobenzoate => 4-Fluorocyclohexadiene-cis,cis-1,2-diol-1-carboxylate. 4-Fluorobenzoate + NADH + H+ + Oxygen <=> 4-Fluorocyclohexadiene-cis,cis-1,2-diol-1-carboxylate + NAD+ (R08110, EC 1.14.12.10). Catalysed by benzoate/toluate 1,2-dioxygenase subunit alpha: Mycch_0295; benzoate/toluate 1,2-dioxygenase subunit beta: Mycch_0294; benzoate/toluate 1,2-dioxygenase reductase component: Mycch_0293.
